Lysine degradation - Pasteurella multocida ATCC 43137
KEGG pathway pmul00310
Organism: Pasteurella multocida ATCC 43137 (Prokaryotes > Bacteria > other Gammaproteobacteria > Pasteurella)
Projected from a reference pathway through KEGG orthologs, so not all of it need apply to this organism.
Class: Metabolism > Amino acid metabolism

## Reactions
  5-Oxopentanoate <=> Glutarate. 5-Oxopentanoate + NAD+ + H2O <=> Glutarate + NADH + H+ (R02401, EC 1.2.1.20). Catalysed by succinate-semialdehyde dehydrogenase / glutarate-semialdehyde dehydrogenase: gabD (DR93_385).
  L-Lysine <=> D-Lysine (R00460, EC 5.1.1.10). Catalysed by amino-acid racemase: DR93_477.
  [Dihydrolipoyllysine-residue succinyltransferase] S-glutaryldihydrolipoyllysine => Glutaryl-CoA. Glutaryl-CoA + Enzyme N6-(dihydrolipoyl)lysine <=> CoA + [Dihydrolipoyllysine-residue succinyltransferase] S-glutaryldihydrolipoyllysine (R02571, EC 2.3.1.61). Catalysed by 2-oxoglutarate dehydrogenase E2 component (dihydrolipoamide succinyltransferase): sucB (DR93_1782).
  Enzyme N6-(dihydrolipoyl)lysine => Enzyme N6-(lipoyl)lysine. Enzyme N6-(dihydrolipoyl)lysine + NAD+ <=> Enzyme N6-(lipoyl)lysine + NADH + H+ (R07618, EC 1.8.1.4). Catalysed by dihydrolipoyl dehydrogenase: lpdA (DR93_1734).

## Compounds on the reference map, across all species
Acetyl-CoA; 2-Oxoglutarate; Glycine; Succinate; L-Lysine; Thiamin diphosphate; Butanoyl-CoA; Acetoacetate; 2-Oxoadipate; Acetoacetyl-CoA; L-Pipecolate; 5-Aminopentanoate; N6-(L-1,3-Dicarboxypropyl)-L-lysine; (S)-2,3,4,5-Tetrahydropyridine-2-carboxylate; Carnitine; Glutarate; Glutaryl-CoA; D-Lysine; Crotonoyl-CoA; L-2-Aminoadipate; 5-Aminopentanamide; (R)-2-Hydroxyglutarate; (3S)-3,6-Diaminohexanoate; (S)-3-Hydroxybutanoyl-CoA; 4-Trimethylammoniobutanal; 4-Trimethylammoniobutanoate; (3S,5S)-3,5-Diaminohexanoate; Procollagen 5-hydroxy-L-lysine; (3S)-3-Hydroxy-N6,N6,N6-trimethyl-L-lysine; Cadaverine; Protein lysine; N6-Acetyl-L-lysine; 5-Acetamidopentanoate; (S)-2-Hydroxyglutarate; 6-Amino-2-oxohexanoate; 5-Oxopentanoate; 5-Phosphooxy-L-lysine; (S)-5-Amino-3-oxohexanoic acid; N6,N6,N6-Trimethyl-L-lysine; D-Lysopine; L-2-Aminoadipate 6-semialdehyde; Delta1-Piperideine-2-carboxylate; 5-(D-Galactosyloxy)-L-lysine-procollagen; (2R,5S)-2,5-Diaminohexanoate; L-3-Aminobutyryl-CoA; Protein N6-methyl-L-lysine; Protein N6,N6-dimethyl-L-lysine; Protein N6,N6,N6-trimethyl-L-lysine; 6-Acetamido-2-oxohexanoate; 2-Amino-5-oxohexanoate; [Dihydrolipoyllysine-residue succinyltransferase] S-glutaryldihydrolipoyllysine; 5-Aminopentanal; Enzyme N6-(lipoyl)lysine; Enzyme N6-(dihydrolipoyl)lysine; L-Hydroxylysine; 4-Carboxy-1-hydroxybutyryl-ThPP

## Related pathways
  Citrate cycle (TCA cycle); Lysine biosynthesis; Biotin metabolism
